Acinetobacter_bereziniae_strain_XH901_SEED_model (emmamglass/reconstructor): Ubiquinone and other terpenoid-quinone biosynthesis
Organism: Acinetobacter bereziniae
10 reactions and 10 genes.
The model file names no subsystems; reactions are grouped by the subsystem or pathway that their identifiers have in BiGG, VMH, KEGG or MetaCyc, so a group may be only a fragment of its pathway.

- 2-Oxoglutarate + L-Tyrosine ⇌ L-Glutamate + p-hydroxyphenylpyruvate in the cytosol_0. L-Tyrosine:2-oxoglutarate aminotransferase (EC 2.6.1.1, 2.6.1.5, 2.6.1.57), encoded by (fig|106648.24.peg.4213 or fig|106648.24.peg.3362 or fig|106648.24.peg.1684 or fig|106648.24.peg.3404) or fig|106648.24.peg.2178 or (unknown gene and fig|106648.24.peg.3579).
- O2 + p-hydroxyphenylpyruvate ⇌ CO2 + Homogentisate in the cytosol_0. 4 Hydroxyphenylpyruvate oxygen oxidoreductase hydroxylating decarboxylating (EC 1.13.11.27), encoded by fig|106648.24.peg.3224 or fig|106648.24.peg.3224.
- Chorismate → Pyruvate + 4-Hydroxybenzoate in the cytosol_0. chorismate pyruvate-lyase (4-hydroxybenzoate-forming) (EC 4.1.3.40), encoded by fig|106648.24.peg.1410.
- 4-Hydroxybenzoate + Solanesyl diphosphate ⇌ PPi + H+ + Nonaprenyl-4-hydroxybenzoate in the cytosol_0. solanesyl-diphosphate:4-hydroxybenzoate nonaprenyltransferase (EC 2.5.1.39), encoded by fig|106648.24.peg.1411.
- 4-Hydroxybenzoate + Farnesylfarnesylgeraniol → PPi + H+ + 3-Octaprenyl-4-hydroxybenzoate in the cytosol_0. all trans octaprenyl diphosphate 4 hydroxybenzoate 3 octaprenyltransferase (EC 2.5.1.-, 2.5.1.39), encoded by fig|106648.24.peg.1411.
- H+ + 3-Octaprenyl-4-hydroxybenzoate → 2-Octaprenylphenol + CO2 in the cytosol_0. 3 octaprenyl 4 hydroxybenzoate carboxy lyase (EC 4.1.1.-), encoded by unknown gene.
- S-Adenosyl-L-methionine + 2-Octaprenyl-6-hydroxyphenol ⇌ S-Adenosyl-homocysteine + H+ + 2-Octaprenyl-6-methoxyphenol in the cytosol_0. S adenosyl L methionine 3 all trans octaprenylbenzene 1 2 diol 2 O methyltransferase (EC 2.1.1.222), encoded by fig|106648.24.peg.54.
- S-Adenosyl-L-methionine + 2-Octaprenyl-3-methyl-5-hydroxy-6-methoxy-1,4-benzoquinone ⇌ S-Adenosyl-homocysteine + H+ + Ubiquinone-8 in the cytosol_0. 3-demethylubiquinone-9 3-o-methyltransferase (EC 2.1.1.64), encoded by fig|106648.24.peg.54.
- 2-Octaprenyl-6-methoxy-1,4-benzoquinone + S-Adenosyl-L-methionine → S-Adenosyl-homocysteine + H+ + 2-Octaprenyl-3-methyl-6-methoxy-1,4-benzoquinone in the cytosol_0. rxn03397_c0 (EC 2.1.1.201), encoded by unknown gene.
- 2-Octaprenyl-3-methyl-6-methoxy-1,4-benzoquinone + NADPH + H+ + O2 → 2-Octaprenyl-3-methyl-5-hydroxy-6-methoxy-1,4-benzoquinone + NADP + H2O in the cytosol_0. 2 Octaprenyl 3 methyl 6 methoxy 1 4 benzoquinone NADPH2 oxygen oxidoreductase (EC 1.14.13.-), encoded by unknown gene.